UDP-alpha-D-glucuronate biosynthesis in Tauraco erythrolophus

Class: Nucleotide-sugar biosynthesis. Proteins placed by automatic annotation (unreviewed entries).

Sub-pathway: UDP-alpha-D-glucuronate from UDP-alpha-D-glucose
Step 1 of 1: UDP-glucose 6-dehydrogenase (EC 1.1.1.22). Genes: N340_11840 (A0A093CM45)
  UDP-alpha-D-glucose + 2 NAD(+) + H2O = UDP-alpha-D-glucuronate + 2 NADH + 3 H(+) [RHEA:23596]
